Pathway: C5-Branched dibasic acid metabolism - Hyphomicrobium denitrificans ATCC 51888
KEGG pathway hdn00660
Organism: Hyphomicrobium denitrificans ATCC 51888 (Prokaryotes > Bacteria > Alphaproteobacteria > Hyphomicrobium)
Projected from a reference pathway through KEGG orthologs, so not all of it need apply to this organism.
Class: Metabolism > Carbohydrate metabolism

Isoleucine biosynthesis, pyruvate => 2-oxobutanoate (module M00535, partly present)
Step 1: Pyruvate => (R)-2-Methylmalate. Reaction R07399. No gene is listed for this step.
Step 2: (R)-2-Methylmalate <=> 2-Methylmaleate. (R)-2-Methylmalate <=> 2-Methylmaleate + H2O (R03896, EC 4.2.1.35). Catalysed by 3-isopropylmalate/(R)-2-methylmalate dehydratase large subunit: Hden_3369; 3-isopropylmalate/(R)-2-methylmalate dehydratase small subunit: Hden_3363.
Step 3: 2-Methylmaleate <=> D-erythro-3-Methylmalate. 2-Methylmaleate + H2O <=> D-erythro-3-Methylmalate (R03898, EC 4.2.1.35). Catalysed by 3-isopropylmalate/(R)-2-methylmalate dehydratase large subunit: Hden_3369; 3-isopropylmalate/(R)-2-methylmalate dehydratase small subunit: Hden_3363.
Step 4: D-erythro-3-Methylmalate <=> 2-Oxobutanoate. 2-Oxobutanoate + CO2 + NADH + H+ <=> D-erythro-3-Methylmalate + NAD+ (R00994, EC 1.1.1.85). Catalysed by 3-isopropylmalate dehydrogenase: Hden_3323.

Further reactions
* Pyruvate => (S)-2-Acetolactate. (S)-2-Acetolactate + CO2 <=> 2 Pyruvate (R00226, EC 2.2.1.6). Catalysed by acetolactate synthase I/II/III large subunit: Hden_2080; acetolactate synthase I/III small subunit: Hden_2077.
* Propanoyl-CoA + Glyoxylate <=> L-erythro-3-Methylmalyl-CoA (R00934, EC 4.1.3.24). Catalysed by malyl-CoA/(S)-citramalyl-CoA lyase: Hden_1659, Hden_3153.
* L-erythro-3-Methylmalyl-CoA <=> 2-Methylfumaryl-CoA. L-erythro-3-Methylmalyl-CoA <=> 2-Methylfumaryl-CoA + H2O (R05076, EC 4.2.1.148). Catalysed by 2-methylfumaryl-CoA hydratase: Hden_3241.
* Itaconate <=> Itaconyl-CoA. ATP + Itaconate + CoA <=> ADP + Orthophosphate + Itaconyl-CoA (R02404, EC 6.2.1.5). Catalysed by succinyl-CoA synthetase alpha subunit: Hden_3228; succinyl-CoA synthetase beta subunit: Hden_3229.
* (3S)-Citramalyl-CoA <=> Pyruvate. (3S)-Citramalyl-CoA <=> Acetyl-CoA + Pyruvate (R00237, EC 4.1.3.25). Catalysed by malyl-CoA/(S)-citramalyl-CoA lyase: Hden_1659, Hden_3153.
